Dimethylallyl diphosphate biosynthesis in Acidipropionibacterium jensenii

Class: Isoprenoid biosynthesis. Proteins placed by automatic annotation (unreviewed entries).

Sub-pathway: dimethylallyl diphosphate from (2E)-4-hydroxy-3-methylbutenyl diphosphate
Step 1 of 1: 4-hydroxy-3-methylbut-2-enyl diphosphate reductase (EC 1.17.7.4). Genes: ispH (NCTC13652_00131, A0A3S4YM78)
  isopentenyl diphosphate + 2 oxidized [2Fe-2S]-[ferredoxin] + H2O = (2E)-4-hydroxy-3-methylbut-2-enyl diphosphate + 2 reduced [2Fe-2S]-[ferredoxin] + 2 H(+) [RHEA:24488]
  dimethylallyl diphosphate + 2 oxidized [2Fe-2S]-[ferredoxin] + H2O = (2E)-4-hydroxy-3-methylbut-2-enyl diphosphate + 2 reduced [2Fe-2S]-[ferredoxin] + 2 H(+) [RHEA:24825]

Sub-pathway: dimethylallyl diphosphate from isopentenyl diphosphate
Step 1 of 1: isopentenyl-diphosphate Delta-isomerase (EC 5.3.3.2). Genes: idi (NCTC13652_01784, A0A3S4UYE3)
  isopentenyl diphosphate = dimethylallyl diphosphate [RHEA:23284]
